EMBL GEMs Defluviimonas indica DSM 24802: genome-scale metabolic model of Defluviimonas indica DSM 24802
Built automatically with CarveMe from the RefSeq genome (Machado et al. 2018, PMID 30192979).

The model has 1552 reactions, 1112 metabolites and 855 genes. Metabolites by compartment: cytosol 809, periplasm 181, extracellular space 122.
The model file names no subsystems; reactions are grouped by the subsystem or pathway that their identifiers have in BiGG, VMH, KEGG or MetaCyc, so a group may be only a fragment of its pathway.

Subsystems (reactions, genes):
- Cofactor and Prosthetic Group Biosynthesis: 125, 109
- Exchange and demand reactions: 122, 0
- Glycerophospholipid metabolism: 118, 18
- Cell Envelope Biosynthesis: 105, 42
- Transport, Inner Membrane: 101, 89
- Nucleotide Salvage Pathway: 98, 51
- Alternate Carbon Metabolism: 84, 79
- Transport, Outer Membrane Porin: 69, 4
- Membrane Lipid Metabolism: 54, 40
- Transport: 47, 58
- Inorganic Ion Transport and Metabolism: 42, 34
- Arginine and proline metabolism: 39, 35
- Murein Recycling: 28, 16
- Oxidative Phosphorylation: 27, 35
- Purine and Pyrimidine Biosynthesis: 20, 21
- Tyrosine, Tryptophan, and Phenylalanine Metabolism: 19, 23
- Transport, extracellular: 18, 16
- Valine, leucine, and isoleucine metabolism: 18, 20
- Glycolysis / Gluconeogenesis: 18, 18
- Histidine metabolism: 17, 16
- Reactions with no subsystem: 16, 10
- Methionine Metabolism: 15, 12
- Folate Metabolism: 14, 14
- PHAs Metabolism: 14, 1
- Transport, Outer Membrane: 13, 5
- Pentose phosphate pathway: 13, 15
- Murein Biosynthesis: 12, 9
- Threonine and Lysine Metabolism: 12, 15
- Cysteine Metabolism: 11, 16
- Amino acids and related molecules: 11, 9
- Lipopolysaccharide Biosynthesis / Recycling: 11, 10
- Pyruvate metabolism: 10, 11
- Citric Acid Cycle: 10, 9
- Glycine and Serine Metabolism: 9, 9
- Lysine metabolism: 8, 5
- Nucleotides and nucleic acids: 7, 6
- Nitrogen metabolism: 7, 7
- Tyrosine metabolism: 6, 4
- Aromatic Compounds Degradation, B Ketoadipate pathway: 6, 9
- Aromatic Compound degradation: 6, 5
- Lipids: 6, 3
- Vitamins and Cofactor Biosynthesis: 6, 4
- Carbohydrates and related molecules: 6, 5
- Butanoate metabolism: 5, 3
- Amino Acid Metabolism: 5, 5
- Alanine and Aspartate Metabolism: 5, 9
- Central Metabolism: 5, 7
- Anaplerotic Reactions: 5, 6
- NAD Metabolism: 5, 6
- 4 hydroxyphenylacetate catabolism: 4, 2
- Energy Metabolism: 4, 3
- Fatty Acid Metabolism: 4, 0
- Glutamate metabolism: 4, 6
- Methylglyoxal Metabolism: 4, 5
- Fatty Acid Degradation: 3, 3
- Nucleotide Metabolism: 3, 4
- TCA cycle: 3, 3
- Glycerolipid metabolism: 3, 3
- Other Amino Acid Metabolism: 3, 4
- Pyrimidine catabolism: 3, 3
- Polyprenyl Metabolism: 3, 2
- Valine, leucine and isoleucine degradation: 3, 2
- Fatty acid activation: 3, 3
- Fructose and mannose metabolism: 3, 3
- Glyoxylate and dicarboxylate metabolism: 3, 5
- Glycine, serine, alanine, and threonine metabolism: 3, 3
- Fatty acid synthesis: 3, 2
- Pentose and glucuronate interconversions: 3, 2
- Propanoate metabolism: 2, 2
- Nucleotides: 2, 2
- Redox Metabolism: 2, 3
- Sulfur metabolism: 2, 1
- Glycine, serine and threonine metabolism: 2, 1
- Folate biosynthesis: 2, 1
- Riboflavin metabolism: 2, 3
- Galactose metabolism: 2, 0
- Glyoxylate Metabolism: 2, 3
- Channel-type facilitator: 2, 6
- Biomass and maintenance functions: 2, 3
- Respiration: 2, 2
- Benzoate degradation: 1, 2
- Urea cycle and metabolism of amino groups: 1, 1
- Carbohydrate Metabolism: 1, 0
- Vitamins & Cofactor Biosynthesis: 1, 1
- Pyruvate Met: 1, 1
- Coenzymes and prosthetic groups: 1, 1
- Purine metabolism (De novo): 1, 2
- IMP Biosynthesis: 1, 2
- Stickland Reaction: 1, 1
- Alternate Carbon and Nitrogen source, Amines and Polyamines Metabolism: 1, 1
- Phenylacetyl-CoA pathway: 1, 3
- Methane metabolism: 1, 6
- Wood Ljungadhl Pathway: 1, 1
- Glycolysis: 1, 2
- Putative Transporters: 1, 0
- One carbon pool by folate: 1, 3
- Membrane Metabolism: 1, 0
- Purine metabolism: 1, 1
- Terpenoid backbone biosynthesis: 1, 1
- Fatty acid elongation: 1, 2
- Starch and sucrose metabolism: 1, 0
- Inositol phosphate metabolism: 1, 1
- 1 2 Propanediol Catabolism: 1, 1
- Inositol Metabolism: 1, 1
- Other: 1, 0
- Glutathione metabolism: 1, 2
- Phenylalanine metabolism: 1, 6
- PEP-dependent transporter: 1, 0
- Secondary transporters: 1, 0
- Alanine, aspartate and glutamate metabolism: 1, 2
- Oxidoreduction of electron transfer metabolites: 1, 1
- SUCC transport: 1, 1
- Lipopolysaccharide biosynthesis: 1, 0
- Cofactor and Prosthetic Group Metabolism: 1, 3
- ATP-driven transport: 1, 10
- Tryptophan metabolism: 1, 3
- UREA CYCLE: 1, 7
- Transport, ABC system: 1, 5

Biomass reaction Biomass reaction: 0.000215957 10-Formyltetrahydrofolate + 0.497466 L-Alanine + 0.000215957 S-Adenosyl-L-methionine + 0.286451 L-Arginine + 0.233442 L-Asparagine + 0.233442 L-Aspartate + 52.4155 ATP + 0.00504062 Calcium + 0.00504062 Chloride + 0.000557809 Coenzyme A + 9.68419e-05 Co2+ + 0.129292 CTP + 0.000686609 Cu2+ + 0.0886878 L-Cysteine + 0.0253397 DATP + 0.0261638 DCTP + 0.0261638 DGTP + 0.0253397 DTTP + 0.000215957 Flavin adenine dinucleotide oxidized + 0.00650293 Fe2+ + 0.00756142 Fe3+ + 0.254849 L-Glutamine + 0.254849 L-Glutamate + 0.59329 Glycine + 0.208303 GTP + 47.0666 H2O + 0.0917461 L-Histidine + 0.281354 L-Isoleucine + 0.189029 Potassium + 0.436303 L-Leucine + 0.332324 L-Lysine + 0.148832 L-Methionine + 0.00840103 Magnesium + 0.000215957 5,10-Methylenetetrahydrofolate + 0.000669178 Mn2+ + 9.68419e-05 Menaquinol 8 + 0.00177318 Nicotinamide adenine dinucleotide + 0.000432883 Nicotinamide adenine dinucleotide phosphate + 0.179414 L-Phenylalanine + 0.214074 L-Proline + 0.000215957 Pyridoxal 5'-phosphate + 0.000215957 Riboflavin + 0.208977 L-Serine + 0.004201 Sulfate + 0.000215957 5,6,7,8-Tetrahydrofolate + 0.000215957 Thiamine diphosphate + 0.245675 L-Threonine + 0.0550478 L-Tryptophan + 0.133541 L-Tyrosine + 0.0968419 Undecaprenyl-diphospho-N-acetylmuramoyl-(N-acetylglucosamine)-L-ala-D-glu-meso-2,6-diaminopimeloyl-D-ala-D-ala + 0.139553 UTP + 0.409798 L-Valine + 0.000330231 Zinc => 52.2462 ADP + 52.2462 H+ + 52.242 Phosphate + 0.749462 Diphosphate